Organism: Gracilariopsis chorda. Proteins placed by automatic annotation (unreviewed entries).

Other members. Genes: BWQ96_09887 (A0A2V3IE83)

Pathway: protoheme biosynthesis (porphyrin-containing compound metabolism) in Gracilariopsis chorda.
